Organism: Mus musculus

Inferred computationally, by protein orthology, from the curated human pathway; names of forms and residue numbers follow that pathway's proteins.

Steps in order:

Reaction 1: SEMA4D interacts with Plexin-B1:Met
Reaction: Plexin-B1:Met [plasma membrane] + ATP [cytosol] + SEMA4D dimer [plasma membrane] -> ADP [cytosol] + SEMA4D:MET:p-Y-PLXNB1 [plasma membrane]
Catalyst: Plexin-B1:Met [plasma membrane], protein tyrosine kinase activity (active unit: MET) (EC 2.7.10.2)
Where:
  Plexin-B1:Met = complex of PLXNB1, MET
  SEMA4D dimer = complex of 2 SEMA4D
  SEMA4D:MET:p-Y-PLXNB1 = complex of SEMA4D dimer, MET:p-Y-PLXNB1
  MET:p-Y-PLXNB1 = complex of MET, phospho-Plxnb1
  phospho-Plxnb1: with O4'-phospho-L-tyrosine
References, PMID: 12198496, 18025083
Followed by: step 2

Reaction 2: Active Rac1 interacts with Plexin-B1:Sema4D
Reaction: Rac1:GTP + SEMA4D:MET:p-Y-PLXNB1 -> Sema4D:pPlexin-B1:Met:RAC1-GTP
Location: plasma membrane
Where:
  Rac1:GTP = complex of GTP, Rac1
  Sema4D:pPlexin-B1:Met:RAC1-GTP = complex of Rac1:GTP, SEMA4D:MET:p-Y-PLXNB1
References, PMID: 11937491, 11035813
Followed by: step 3

Reaction 3: Rnd1 interacts with Plexin-B1:Sema4D
Reaction: RND1:GTP + SEMA4D:MET:p-Y-PLXNB1 -> SEMA4D:MET:p-Y-PLXNB1:RND1:GTP
Location: plasma membrane
Where:
  RND1:GTP = complex of RND1, GTP
  SEMA4D:MET:p-Y-PLXNB1:RND1:GTP = complex of RND1:GTP, SEMA4D:MET:p-Y-PLXNB1
References, PMID: 12730235
Followed by: step 4, step 6

Reaction 4: p190RhoGAP binds Plexin-B1
Reaction: SEMA4D:MET:p-Y-PLXNB1:RND1:GTP [plasma membrane] + Arhgap35 [cytosol] -> SEMA4D:MET:p-Y-PLXNB1:RND1:GTP:ARHGAP35 [plasma membrane]
Where:
  SEMA4D:MET:p-Y-PLXNB1:RND1:GTP:ARHGAP35 = complex of SEMA4D:MET:p-Y-PLXNB1:RND1:GTP, Arhgap35
References, PMID: 16188938
Followed by: step 5

Reaction 5: Inactivation of Rho-GTP by p190RhoGAP
Reaction: H2O [cytosol] + RhoA:GTP [plasma membrane] -> RHOA:GDP [plasma membrane] + Pi [cytosol]
Catalyst: SEMA4D:MET:p-Y-PLXNB1:RND1:GTP:ARHGAP35 [plasma membrane], GTPase activator activity (active unit: Arhgap35)
Where:
  RhoA:GTP = complex of Rhoa, GTP
  RHOA:GDP = complex of GDP, Rhoa
References, PMID: 16188938

Reaction 6: Inactivation of R-Ras by Sema4D-Plexin-B1 GAP activity
Reaction: R-Ras-GTP [plasma membrane] -> R-Ras-GDP [plasma membrane] + Pi [cytosol]
Catalyst: SEMA4D:MET:p-Y-PLXNB1:RND1:GTP [plasma membrane], GTPase activator activity (active unit: PLXNB1)
Where:
  R-Ras-GTP = complex of RRAS, GTP
  R-Ras-GDP = complex of RRAS, GDP
References, PMID: 16702230, 16799460

Participating genes (8): Arhgap35, Met, Plxnb1, Rac1, Rhoa, Rnd1, Rras, Sema4d

Name of the pathway: Sema4D mediated inhibition of cell attachment and migration
Reactome R-MMU-416550

Part of: Sema4D in semaphorin signaling

References, PMID: 14770294, 16314868, 18374575